pyruvate dehydrogenase complex

Organism: Oryza sativa japonica Nipponbare
Source: RiceCyc 3.0 (computationally predicted pathway/genome database)

Reactions in order:
1. pyruvate + enzyme N6-(lipoyl)lysine => enzyme N6-(S-acetyldihydrolipoyl)lysine + CO2 (EC 1.2.4.1; RXN0-1134)
   no enzyme is linked to this step in the database
   follows step 3
2. coenzyme A + enzyme N6-(S-acetyldihydrolipoyl)lysine => acetyl-CoA + enzyme N6-(dihydrolipoyl)lysine (EC 2.3.1.12; RXN0-1133)
   enzyme: dihydrolipoyllysine-residue succinyltransferase, encoded by LOC_Os07g22720.1 (LOC_OS07G22720.1), LOC_Os06g01630.1 (LOC_OS06G01630.1), LOC_Os02g01500.1 (LOC_OS02G01500.1)
   enzyme: dihydrolipoyllysine-residue acetyltransferase, encoded by LOC_Os06g30460.1 (LOC_OS06G30460.1)
3. enzyme N6-(dihydrolipoyl)lysine + NAD+ => enzyme N6-(lipoyl)lysine + NADH + H+ (EC 1.8.1.4; RXN0-1132)
   enzyme: dihydrolipoyl dehydrogenase, encoded by LOC_Os05g06460.1 (LOC_OS05G06460.1), LOC_Os05g06750.1 (LOC_OS05G06750.1), LOC_Os01g22520.1 (LOC_OS01G22520.1), LOC_Os01g23610.1 (LOC_OS01G23610.1)

Genes (8): LOC_Os07g22720.1, LOC_Os06g01630.1, LOC_Os06g30460.1, LOC_Os02g01500.1, LOC_Os05g06460.1, LOC_Os05g06750.1, LOC_Os01g22520.1, LOC_Os01g23610.1

Identifier: PYRUVDEHYD-PWY
Synonyms: acetyl-CoA biosynthesis (from pyruvate)
Pathway class: Carboxylates; Generation of precursor metabolites and energy
Linked pathways: pyruvate -> glycolysis I -> glycolysis IV (plant cytosol); acetyl-CoA -> TCA cycle
Expected taxonomic range: Archaea; Eukaryota; Bacteria
Evidence: computational
